A KEGG organism pathway
Organism: Candidatus Methylomirabilis oxygeniifera (Prokaryotes > Bacteria > Bacteria incertae sedis > Methylomirabilis)
Genes are placed on KEGG's reference pathway by orthology. The organism may not use every step.

[Genes]
dnaE (DAMO_2856): DNA polymerase III, alpha subunit [K02337; EC 2.7.7.7]
DAMO_2942: DNA polymerase III, subunits gamma and tau [K02343; EC 2.7.7.7]
DAMO_1157: DNA polymerase III, delta prime subunit [K02341; EC 2.7.7.7]
DAMO_1357: putative DNA polymerase III, delta subunit [K02340; EC 2.7.7.7]
dnaN (DAMO_2947): DNA polymerase III, beta-subunit [K02338; EC 2.7.7.7]
DAMO_0515: putative replicative DNA helicase, dnaB [K02314; EC 5.6.2.3]
DAMO_2756: putative DNA primase [K02316; EC 2.7.7.101]
DAMO_0511: Single-stranded DNA-binding protein 2 (SSB 2) (Helix-destabilizing protein 2) (fragment) [K03111]
DAMO_1728: protein of unknown function [K03111]
rnhA (DAMO_2753): RNase H [K03469; EC 3.1.26.4]
rnhB (DAMO_3082): Ribonuclease HII (RNase HII) [K03470; EC 3.1.26.4]
polA (DAMO_2253): DNA polymerase I (POL I) [K02335; EC 2.7.7.7]
ligA (DAMO_2134): DNA ligase (Polydeoxyribonucleotide synthase [NAD+]) [K01972; EC 6.5.1.2]

This pathway is DNA replication - Candidatus Methylomirabilis oxygeniifera.
KEGG pathway mox03030
Class: Genetic Information Processing > Replication and repair
